Organism: Alloprevotella rava F0323. Proteins placed by automatic annotation (unreviewed entries).

Sub-pathway: CMP-3-deoxy-D-manno-octulosonate from 3-deoxy-D-manno-octulosonate and CTP
Step 1 of 1: 3-deoxy-manno-octulosonate cytidylyltransferase (EC 2.7.7.38). Genes: kdsB (HMPREF9332_00353, G5G9V2)
  3-deoxy-alpha-D-manno-oct-2-ulosonate + CTP = CMP-3-deoxy-beta-D-manno-octulosonate + diphosphate [RHEA:23448]

Pathway: CMP-3-deoxy-D-manno-octulosonate biosynthesis (nucleotide-sugar biosynthesis) in Alloprevotella rava F0323.
